Pathway: Sulfur relay system - Eulemur rufifrons (Bennett's brown lemur)
KEGG pathway eruf04122
Organism: Eulemur rufifrons (Bennett's brown lemur) (Eukaryotes > Animals > Mammals > Primates)
Genes are placed on KEGG's reference pathway by orthology. The organism may not use every step.
Only part of this genome's gene assignments is listed here.
Class: Genetic Information Processing > Folding, sorting and degradation

Ubiquitin and ubiquitin-like proteins (Ubls) are signalling messengers that control many cellular functions, such as cell proliferation, apoptosis, and DNA repair. It is suggested that Ub-protein modification evolved from prokaryotic sulfurtransfer systems. Molybdenum cofactor (Moco) and thiamin are sulfur-containing cofactors whose biosynthesis includes a key sulfur transfer step that uses unique sulfur carrier proteins, MoaD and ThiS. Ubiquitin, MoaD, and ThiS are all structurally related proteins whose C-termini are activated through adenylation by homologous E1-like enzymes. s2T biosynthesis may share similar chemistry with Moco and thiamin synthesis. In Saccharomyces cerevisiae, Urm1 and Uba4 function as part of a ubl protein conjugation system, though they have sequence homology to bacterial sulfur-transfer enzymes and the ability to function in sulfur transfer.

[Interactions and regulation (reference wiring, genes placed by orthology)]
* NFS1 activates TST/MPST.
* TST/MPST activates MOCS3.
* CTU1 activates CTU2.
* NFS1 activates MOCS3.
* URM1 activates MOCS3.
* MOCS2 binds MOCS3.

[Genes]
* TST (138397066): thiosulfate/3-mercaptopyruvate sulfurtransferase [K01011; EC 2.8.1.1, 2.8.1.2]
* MPST (138397067): thiosulfate/3-mercaptopyruvate sulfurtransferase [K01011; EC 2.8.1.1, 2.8.1.2]
* MOCS2 (138398427): molybdopterin synthase catalytic subunit [K03635; EC 2.8.1.12]
* NFS1 (138400516): cysteine desulfurase [K04487; EC 2.8.1.7]
* MOCS3 (138400817): adenylyltransferase and sulfurtransferase [K11996; EC 2.7.7.80, 2.8.1.11]
* URM1 (138387607): ubiquitin related modifier 1 [K12161]
* CTU1 (138374650): cytoplasmic tRNA 2-thiolation protein 1 [K14168; EC 2.7.7.-]
* CTU2 (138402173): cytoplasmic tRNA 2-thiolation protein 2 [K14169]
